# Hormone signaling - Homarus americanus (American lobster)
KEGG pathway hame04081
Organism: Homarus americanus (American lobster) (Eukaryotes > Animals > other Arthropods > Crustaceans)
Derived from the reference map by orthology, which does not show that the pathway is active here.
Class: Environmental Information Processing > Signaling molecules and interaction

[Interactions and regulation (reference wiring, genes placed by orthology)]
- Key: -> activation, -| inhibition, => induced expression, =| repressed expression, --- binding, -+- dissociation, ..> indirect effect, -/- lost interaction, ... state change.
- 121864785 [TRHR] -> Galphaq group (Galphaq, Gbeta13F, Gbeta5, 121873834 [GNA11], 121853602 [GNA14])
- Galphaq group -> norpA/Plc21C
- 3',5'-Cyclic GMP -> 121864608 [PRKG1]/121880177 [PRKG1]
- 121864281 [GNRHR]/121870763 [GNRHR] -> Galphaq group; Galphas/Gbeta13F/Gbeta5
- Galphas/Gbeta13F/Gbeta5 -> Adcy8 group (Adcy8, 121871085 [ADCY1], 121867730 [ADCY2], 121880075 [ADCY2], 121867312 [ADCY3], 121854629 [ADCY5], 121871881 [ADCY9])
- Adcy8 group -> 3',5'-Cyclic AMP
- 3',5'-Cyclic AMP -> 121853595 [PKA]/121867056 [PKA]
- 121854858 [CRHR1] group (121854858 [CRHR1], 121855626 [CRHR1], 121879999 [CRHR1], 121867048 [CRHR2], 121877322 [CRHR2]) -> Galphaq group; Galphai group (Galphai, Galphao, Gbeta13F, Gbeta5); Galphas/Gbeta13F/Gbeta5
- Galphai group -| Adcy8 group
- L-Noradrenaline/L-Adrenaline -> 121861044 [ADRA1A] group (121861044 [ADRA1A], 121862949 [ADRA1A], 121868666 [ADRA1B], 121871754 [ADRA1B]); 121860695 [ADRB2]/121873438 [ADRB3]
- 121860695 [ADRB2]/121873438 [ADRB3] -> Galphas/Gbeta13F/Gbeta5; Galphai group
- 121861044 [ADRA1A] group -> Galphaq group
- 121858410 [HCRTR2]/121864066 [HCRTR2]/121876414 [HCRTR2] -> Galphaq group; Galphas/Gbeta13F/Gbeta5
- Dopamine -> 121853544 [DRD1]; Dop2R/121868401 [DRD2]; the complex of 121853544 [DRD1] + Dop2R/121868401 [DRD2]
- Dop2R/121868401 [DRD2] -> Galphai group
- 121853544 [DRD1] -> Galphas/Gbeta13F/Gbeta5
- 121853544 [DRD1] -> Galphaq group
- 121853544 [DRD1] --- Dop2R/121868401 [DRD2]
- Galphai group -> Nos
- 121868699 [AVPR1A]/121874662 [AVPR1A]/121856806 [AVPR1B] -> Galphas/Gbeta13F/Gbeta5
- hop -> 121867031 [STAT5B]/121878028 [STAT5B]
- 121857213 [CALCR]/121869577 [CALCR] -> Galphas/Gbeta13F/Gbeta5
- 3',5'-Cyclic AMP -> Epac
- 121868282 [CCKAR]/121873213 [CCKAR] -> Galphaq group; cta/Gbeta13F/Gbeta5
- cta/Gbeta13F/Gbeta5 -> Rho1
- Triiodothyronine -> 121858639 [ITGAV]
- 121858639 [ITGAV] -> norpA/Plc21C; 121873283 [SRC]
- Thyroxine -> 121858639 [ITGAV]
- Calcitonin gene-related peptide 1/Calcitonin gene-related peptide 2 -> 121857213 [CALCR]/121869577 [CALCR]
- 121857213 [CALCR]/121869577 [CALCR] -> Galphai group; Galphaq group
- Mad -> Med
- 121873283 [SRC] -> Pi3K92E/Pi3K21B/121873164 [PIK3CA_B_D]
- 121875513 [PTH1R]/121877348 [PTH1R] -> Galphaq group; Galphas/Gbeta13F/Gbeta5
- AdipoR -> 121876662 [APPL1]
- 121876662 [APPL1] -> 121862137 [STK11]

[Genes]
- 121864785: thyrotropin-releasing hormone receptor-like [K04282]
- Galphaq (121876245): guanine nucleotide-binding protein G(q) subunit alpha isoform X1 [K04634]
- 121873834: guanine nucleotide-binding protein G(q) subunit alpha-like isoform X1 [K04635]
- 121853602: guanine nucleotide-binding protein subunit alpha-11-like [K04636]
- Gbeta13F (121856797): guanine nucleotide-binding protein G(I)/G(S)/G(T) subunit beta-1 isoform X1 [K04536]
- Gbeta5 (121863514): guanine nucleotide-binding protein subunit beta-5-like [K04539]
- norpA (121857318): 1-phosphatidylinositol 4,5-bisphosphate phosphodiesterase-like isoform X1 [K05858; EC 3.1.4.11]
- Plc21C (121866227): LOW QUALITY PROTEIN: 1-phosphatidylinositol 4,5-bisphosphate phosphodiesterase classes I and II-like [K05858; EC 3.1.4.11]
- Galphas (121864680): guanine nucleotide-binding protein G(s) subunit alpha [K04632]
- 121871085: adenylate cyclase type 1-like isoform X1 [K08041; EC 4.6.1.1]
- 121867730: LOW QUALITY PROTEIN: adenylate cyclase type 2-like [K08042; EC 4.6.1.1]
- 121880075: adenylate cyclase type 1-like [K08042; EC 4.6.1.1]
- 121867312: adenylate cyclase type 3-like [K08043; EC 4.6.1.1]
- 121854629: adenylate cyclase type 5-like [K08045; EC 4.6.1.1]
- Adcy8 (121876217): adenylyl cyclase 78C-like [K08048; EC 4.6.1.1]
- 121871881: adenylate cyclase type 9-like isoform X1 [K08049; EC 4.6.1.1]
- 121853595: cAMP-dependent protein kinase catalytic subunit 1-like isoform X1 [K04345; EC 2.7.11.11]
- 121867056: cAMP-dependent protein kinase catalytic subunit 1 isoform X1 [K04345; EC 2.7.11.11]
- Galphai (121878373): guanine nucleotide-binding protein G(i) subunit alpha [K04630]
- Galphao (121875643): guanine nucleotide-binding protein G(o) subunit alpha isoform X1 [K04534]
- 121864281: LOW QUALITY PROTEIN: gonadotropin-releasing hormone II receptor-like [K04280]
- 121870763: LOW QUALITY PROTEIN: gonadotropin-releasing hormone II receptor-like [K04280]
- 121854858: diuretic hormone receptor-like [K04578]
- 121855626: uncharacterized protein LOC121855626 [K04578]
- 121879999: diuretic hormone receptor-like [K04578]
- 121867048: corticotropin-releasing factor receptor 1-like isoform X1 [K04579]
- 121877322: corticotropin-releasing factor receptor 2-like [K04579]
- 121858410: 5-hydroxytryptamine receptor 1B-like [K04239]
- 121864066: tachykinin-like peptides receptor 99D [K04239]
- 121876414: substance-K receptor-like [K04239]
- 121872722: oxytocin-neurophysin 1-like [K05243]
- 121868699: oxytocin receptor-like [K04226]
- 121874662: oxytocin receptor-like [K04226]
- 121856806: vasopressin V1a receptor-like [K04227]
- hop (121865852): tyrosine-protein kinase hopscotch-like [K04447; EC 2.7.10.2]
- 121867031: LOW QUALITY PROTEIN: signal transducer and activator of transcription 5B-like [K11224]
- 121878028: signal transducer and activator of transcription 5B-like isoform X1 [K11224]
- Epac (121860080): rap guanine nucleotide exchange factor 4-like isoform X1 [K04351]
- 121871411: monocarboxylate transporter 10-like [K08187]
- 121871414: monocarboxylate transporter 10-like isoform X1 [K08187]
- 121858234: type I iodothyronine deiodinase-like isoform X1 [K01562; EC 1.21.99.4]
- 121858639: integrin alpha-8-like isoform X1 [K06487]
- 121873283: tyrosine-protein kinase Src64B-like isoform X1 [K05704; EC 2.7.10.2]
- 121857213: calcitonin gene-related peptide type 1 receptor-like [K04576]
- 121869577: corticotropin-releasing factor receptor 1-like isoform X1 [K04576]
- 121875513: parathyroid hormone/parathyroid hormone-related peptide receptor-like isoform X1 [K04585]
- 121877348: parathyroid hormone/parathyroid hormone-related peptide receptor-like [K04585]
- 121864608: LOW QUALITY PROTEIN: cGMP-dependent protein kinase, isozyme 1-like [K07376; EC 2.7.11.12]
- 121880177: cGMP-dependent protein kinase, isozyme 2 forms cD5/T2-like isoform X1 [K07376; EC 2.7.11.12]
- 121861044: 5-hydroxytryptamine receptor 6-like [K04135]
- 121862949: alpha-1A adrenergic receptor-like [K04135]
- 121868666: probable G-protein coupled receptor No18 isoform X1 [K04136]
- 121871754: protein trapped in endoderm-1-like isoform X1 [K04136]
- 121860695: uncharacterized protein LOC121860695 isoform X1 [K04142]
- 121873438: beta-1 adrenergic receptor-like [K04143]
- 121853544: dopamine receptor 1-like [K04144]
- 121868401: uncharacterized protein LOC121868401 [K04145]
- Dop2R (121876368): LOW QUALITY PROTEIN: dopamine D2-like receptor [K04145]
- Nos (121863979): nitric oxide synthase-like protein isoform X1 [K13240; EC 1.14.13.39]
- 121877243: solute carrier family 40 member 1-like [K14685]
- 121858835: insulin-like growth factor 1 receptor [K05087; EC 2.7.10.1]
- Pi3K92E (121861444): phosphatidylinositol 4,5-bisphosphate 3-kinase catalytic subunit delta isoform-like isoform X1 [K00922; EC 2.7.1.153]
- 121873164: phosphatidylinositol 4,5-bisphosphate 3-kinase catalytic subunit alpha isoform-like [K00922; EC 2.7.1.153]
- Pi3K21B (121864257): phosphatidylinositol 3-kinase regulatory subunit alpha-like isoform X1 [K02649]
- 121855882: receptor-type guanylate cyclase gcy-1-like isoform X1 [K04527; EC 2.7.10.1]
- 121864876: insulin receptor-like isoform X1 [K04527; EC 2.7.10.1]
- cta (121869372): guanine nucleotide-binding protein subunit alpha homolog isoform X1 [K04346]
- Rho1 (121867491): ras-like GTP-binding protein Rho1 isoform X1 [K04513]
- 121868282: allatostatin-A receptor-like [K04194]
- 121873213: allatostatin-A receptor-like [K04194]
- 121871015: growth hormone secretagogue receptor type 1-like [K05266]
- sax (121854254): activin receptor type-1-like isoform X1 [K04675; EC 2.7.11.30]
- tkv (121877380): bone morphogenetic protein receptor type-1B-like [K13578; EC 2.7.11.30]
- Mad (121858618): protein mothers against dpp-like isoform X1 [K04676]
- Med (121860016): mothers against decapentaplegic homolog 4-like isoform X1 [K04501]
- AdipoR (121866391): adiponectin receptor protein-like isoform X1 [K07297]
- 121876662: DCC-interacting protein 13-alpha-like isoform X1 [K08733]
- 121862137: serine/threonine-protein kinase stk11-like [K07298; EC 2.7.11.1]
- 121855575: gonadotropin-releasing hormone receptor-like [K28251]
- 121876354: LOW QUALITY PROTEIN: uncharacterized protein LOC121876354 [K28251]
